Pathway: Porphyrin metabolism - Pseudomonas serboccidentalis
KEGG pathway plis00860
Organism: Pseudomonas serboccidentalis (Prokaryotes > Bacteria > other Gammaproteobacteria > Pseudomonas)
Projected from a reference pathway through KEGG orthologs, so not all of it need apply to this organism.
Only part of this genome's gene assignments is listed here.
Class: Metabolism > Metabolism of cofactors and vitamins

[Heme biosynthesis, plants and bacteria, glutamate => heme (module M00121, complete in this genome)]
Step 1: L-Glutamate => L-Glutamyl-tRNA(Glu). tRNA(Glu) + L-Glutamate + ATP <=> L-Glutamyl-tRNA(Glu) + Diphosphate + AMP (R05578, EC 6.1.1.17). Catalysed by glutamyl-tRNA synthetase: gltX (NN484_17895).
Step 2: L-Glutamyl-tRNA(Glu) => (S)-4-Amino-5-oxopentanoate. L-Glutamyl-tRNA(Glu) + NADPH + H+ <=> (S)-4-Amino-5-oxopentanoate + tRNA(Glu) + NADP+ (R04109, EC 1.2.1.70). Catalysed by glutamyl-tRNA reductase: hemA (NN484_26045).
Step 3: (S)-4-Amino-5-oxopentanoate => 5-Aminolevulinate. 5-Aminolevulinate <=> (S)-4-Amino-5-oxopentanoate (R02272, EC 5.4.3.8). Catalysed by glutamate-1-semialdehyde 2,1-aminomutase: hemL (NN484_12700).
Step 4: 5-Aminolevulinate => Porphobilinogen. 2 5-Aminolevulinate <=> Porphobilinogen + 2 H2O (R00036, EC 4.2.1.24). Catalysed by porphobilinogen synthase: hemB (NN484_05585), hemB (NN484_11325).
Step 5: Porphobilinogen => Hydroxymethylbilane. 4 Porphobilinogen + H2O <=> Hydroxymethylbilane + 4 Ammonia (R00084, EC 2.5.1.61). Catalysed by hydroxymethylbilane synthase: hemC (NN484_05695).
Step 6: Hydroxymethylbilane => Uroporphyrinogen III. Reaction R03165.
Step 7: Uroporphyrinogen III => Coproporphyrinogen III. Uroporphyrinogen III <=> Coproporphyrinogen III + 4 CO2 (R03197, EC 4.1.1.37). Catalysed by uroporphyrinogen decarboxylase: hemE (NN484_14355).
Step 8: Coproporphyrinogen III => Protoporphyrinogen IX. Coproporphyrinogen III + Oxygen <=> Protoporphyrinogen IX + 2 CO2 + 2 H2O (R03220, EC 1.3.3.3). Catalysed by coproporphyrinogen III oxidase: hemF (NN484_06990). Alternatively: Coproporphyrinogen III + 2 S-Adenosyl-L-methionine <=> Protoporphyrinogen IX + 2 CO2 + 2 L-Methionine + 2 5'-Deoxyadenosine (R06895, EC 1.3.98.3). Catalysed by oxygen-independent coproporphyrinogen III oxidase: hemN (NN484_10870).
Step 9: Protoporphyrinogen IX => Protoporphyrin. Protoporphyrinogen IX + 3 Acceptor <=> Protoporphyrin + 3 Reduced acceptor (R12605, EC 1.3.99.-). Catalysed by protoporphyrinogen IX oxidase: hemJ (NN484_03855).
Step 10: Protoporphyrin => Heme. Protoporphyrin + Fe2+ <=> Heme + 2 H+ (R00310, EC 4.98.1.1). Catalysed by protoporphyrin/coproporphyrin ferrochelatase: hemH (NN484_25950).

[Cobalamin biosynthesis, cobyrinate a,c-diamide => cobalamin (module M00122, complete in this genome)]
Step 1: Cob(II)yrinate a,c diamide => Adenosyl cobyrinate a,c diamide. 2 ATP + 2 Cob(II)yrinate a,c diamide + [Reduced NADPH---hemoprotein reductase] <=> 2 Triphosphate + 2 Adenosyl cobyrinate a,c diamide + [Oxidized NADPH---hemoprotein reductase] (R12184, EC 2.5.1.17). Catalysed by cob(I)alamin adenosyltransferase: cobO (NN484_18595).
Step 2: Adenosyl cobyrinate a,c diamide => Adenosyl cobyrinate hexaamide. Reaction R05225.
Step 3: Adenosyl cobyrinate hexaamide => Adenosyl cobinamide. ATP + Adenosyl cobyrinate hexaamide + (R)-1-Aminopropan-2-ol <=> ADP + Orthophosphate + Adenosyl cobinamide (R07302, EC 6.3.1.10). Catalysed by cobalamin biosynthesis protein CobC: cobD (NN484_18575); adenosylcobinamide-phosphate synthase: cbiB (NN484_18580).
Step 4: Adenosyl cobinamide => Adenosyl cobinamide phosphate. Adenosyl cobinamide + ATP <=> Adenosyl cobinamide phosphate + ADP (R05221, EC 2.7.1.156). Catalysed by adenosylcobinamide kinase / adenosylcobinamide-phosphate guanylyltransferase: cobU (NN484_18565). Alternatively: Adenosyl cobinamide + GTP <=> Adenosyl cobinamide phosphate + GDP (R06558, EC 2.7.1.156). Catalysed by adenosylcobinamide kinase / adenosylcobinamide-phosphate guanylyltransferase: cobU.
* Alternative to steps 3-4: Adenosyl cobyrinate hexaamide => Adenosyl cobinamide phosphate. Adenosyl cobyrinate hexaamide + D-1-Aminopropan-2-ol O-phosphate + ATP <=> Adenosyl cobinamide phosphate + ADP + Orthophosphate (R06529, EC 6.3.1.10). Catalysed by cobalamin biosynthesis protein CobC: cobD; adenosylcobinamide-phosphate synthase: cbiB.
Step 5: Adenosyl cobinamide phosphate => Adenosine-GDP-cobinamide. Adenosyl cobinamide phosphate + GTP <=> Adenosine-GDP-cobinamide + Diphosphate (R05222, EC 2.7.7.62). Catalysed by adenosylcobinamide kinase / adenosylcobinamide-phosphate guanylyltransferase: cobU.
Step 6: New starting compound: Dimethylbenzimidazole => N1-(5-Phospho-alpha-D-ribosyl)-5,6-dimethylbenzimidazole. Nicotinate D-ribonucleotide + Dimethylbenzimidazole <=> Nicotinate + N1-(5-Phospho-alpha-D-ribosyl)-5,6-dimethylbenzimidazole + H+ (R04148, EC 2.4.2.21). Catalysed by nicotinate-nucleotide--dimethylbenzimidazole phosphoribosyltransferase: cobT (NN484_18560).
Step 7: N1-(5-Phospho-alpha-D-ribosyl)-5,6-dimethylbenzimidazole => alpha-Ribazole. Reaction R04594.
Step 8: Adenosine-GDP-cobinamide + alpha-Ribazole => Cobamide coenzyme. Reaction R05223.

[Cobalamin biosynthesis, aerobic, uroporphyrinogen III => precorrin 2 => cobyrinate a,c-diamide (module M00925, partly present)]
Step 1: Uroporphyrinogen III => Precorrin 2. 2 S-Adenosyl-L-methionine + Uroporphyrinogen III <=> 2 S-Adenosyl-L-homocysteine + Precorrin 2 (R03194, EC 2.1.1.107). Catalysed by uroporphyrin-III C-methyltransferase / precorrin-2 dehydrogenase / sirohydrochlorin ferrochelatase: cysG (NN484_20835); uroporphyrin-III C-methyltransferase: cobA (NN484_10695).
Step 2: Precorrin 2 => Precorrin 3A. Reaction R03948.
Step 3: Precorrin 3A => Precorrin 3B. Precorrin 3A + Oxygen + NADH + H+ <=> Precorrin 3B + NAD+ + H2O (R05217, EC 1.14.13.83). Catalysed by precorrin-3B synthase: cobG (NN484_20070).
Step 4: Precorrin 3B => Precorrin 4. S-Adenosyl-L-methionine + Precorrin 3B <=> S-Adenosyl-L-homocysteine + Precorrin 4 (R05180, EC 2.1.1.131). Catalysed by cobalt-precorrin 5A hydrolase / cobalt-factor III methyltransferase / precorrin-3B C17-methyltransferase: cobJ (NN484_20085).
Step 5: Precorrin 4 => Precorrin 5. S-Adenosyl-L-methionine + Precorrin 4 <=> S-Adenosyl-L-homocysteine + Precorrin 5 (R05181, EC 2.1.1.133). Catalysed by precorrin-4/cobalt-precorrin-4 C11-methyltransferase: cobM (NN484_09530).
Step 6: Precorrin 5 => Precorrin 6X. Precorrin 6X + Acetate + S-Adenosyl-L-homocysteine <=> Precorrin 5 + S-Adenosyl-L-methionine + H2O (R05219, EC 2.1.1.152). Catalysed by precorrin-6A synthase: cobF (NN484_07580).
Step 7: Precorrin 6X => Precorrin 6Y. Reaction R05150.
Step 8: Precorrin 6Y => Precorrin 8X. 2 S-Adenosyl-L-methionine + Precorrin 6Y <=> 2 S-Adenosyl-L-homocysteine + Precorrin 8X + CO2 (R05149, EC 2.1.1.132). Catalysed by precorrin-6B C5,15-methyltransferase / cobalt-precorrin-6B C5,C15-methyltransferase: cbiE (NN484_20060).
Step 9: Precorrin 8X <=> Hydrogenobyrinate (R05177, EC 5.4.99.61). Catalysed by precorrin-8X/cobalt-precorrin-8 methylmutase: NN484_20075.
Step 10: Hydrogenobyrinate => Hydrogenobyrinate a,c diamide. Reaction R05224.
Step 11: Hydrogenobyrinate a,c diamide => Cob(II)yrinate a,c diamide. Hydrogenobyrinate a,c diamide + Cobalt ion + ATP + H2O <=> Cob(II)yrinate a,c diamide + Orthophosphate + ADP + H+ (R05227, EC 6.6.1.2). Catalysed by cobaltochelatase CobN: cobN (NN484_09555).

[Siroheme biosynthesis, glutamyl-tRNA => siroheme (module M00846, partly present)]
Step 1: L-Glutamyl-tRNA(Glu) => (S)-4-Amino-5-oxopentanoate. Reaction R04109 (hemA), as in step 2 of module M00121.
Step 2: (S)-4-Amino-5-oxopentanoate => 5-Aminolevulinate. Reaction R02272 (hemL), as in step 3 of module M00121.
Step 3: 5-Aminolevulinate => Porphobilinogen. Reaction R00036 (hemB), as in step 4 of module M00121.
Step 4: Porphobilinogen => Hydroxymethylbilane. Reaction R00084 (hemC), as in step 5 of module M00121.
Step 5: Hydroxymethylbilane => Uroporphyrinogen III. Reaction R03165.
Step 6: Uroporphyrinogen III => Precorrin 2. Reaction R03194 (cysG, cobA), as in step 1 of module M00925.
Step 7: Precorrin 2 => Sirohydrochlorin. Precorrin 2 + NAD+ <=> Sirohydrochlorin + NADH + H+ (R03947, EC 1.3.1.76). Catalysed by uroporphyrin-III C-methyltransferase / precorrin-2 dehydrogenase / sirohydrochlorin ferrochelatase: cysG.
Step 8: Sirohydrochlorin => Siroheme. Siroheme + 2 H+ <=> Fe2+ + Sirohydrochlorin (R02864, EC 4.99.1.4). Catalysed by uroporphyrin-III C-methyltransferase / precorrin-2 dehydrogenase / sirohydrochlorin ferrochelatase: cysG.

[Further reactions]
* Cobalt-factor III => Cobalt-precorrin 4. S-Adenosyl-L-methionine + Cobalt-factor III + Reduced acceptor <=> S-Adenosyl-L-homocysteine + Cobalt-precorrin 4 + Acceptor (R11580, EC 2.1.1.272). Catalysed by cobalt-precorrin 5A hydrolase / cobalt-factor III methyltransferase / precorrin-3B C17-methyltransferase: cobJ.
* Cobalt-precorrin 4 => Cobalt-precorrin 5A. Cobalt-precorrin 4 + S-Adenosyl-L-methionine <=> Cobalt-precorrin 5A + S-Adenosyl-L-homocysteine (R05810, EC 2.1.1.271). Catalysed by precorrin-4/cobalt-precorrin-4 C11-methyltransferase: cobM.
* Cobalt-precorrin 5A => Cobalt-precorrin 5B. Cobalt-precorrin 5A + H2O <=> Cobalt-precorrin 5B + Acetaldehyde (R07772, EC 3.7.1.12). Catalysed by cobalt-precorrin 5A hydrolase / cobalt-factor III methyltransferase / precorrin-3B C17-methyltransferase: cobJ.
* Cobalt-dihydro-precorrin 6 => Cobalt-precorrin 7. Cobalt-dihydro-precorrin 6 + S-Adenosyl-L-methionine <=> Cobalt-precorrin 7 + S-Adenosyl-L-homocysteine + CO2 (R07774, EC 2.1.1.196). Catalysed by precorrin-6B C5,15-methyltransferase / cobalt-precorrin-6B C5,C15-methyltransferase: cbiE.
* Cobalt-precorrin 7 => Cobalt-precorrin 8. Cobalt-precorrin 7 + S-Adenosyl-L-methionine <=> Cobalt-precorrin 8 + S-Adenosyl-L-homocysteine (R07775, EC 2.1.1.289). Catalysed by precorrin-6B C5,15-methyltransferase / cobalt-precorrin-6B C5,C15-methyltransferase: cbiE.
* Cobalt-precorrin 8 <=> Cobyrinate (R05814, EC 5.4.99.60). Catalysed by precorrin-8X/cobalt-precorrin-8 methylmutase: NN484_20075.
* Coproporphyrin III => Fe-coproporphyrin III. Fe-coproporphyrin III + 2 H+ <=> Coproporphyrin III + Fe2+ (R11329, EC 4.99.1.9). Catalysed by protoporphyrin/coproporphyrin ferrochelatase: hemH.
* Cob(I)yrinate a,c diamide => Adenosyl cobyrinate a,c diamide. Cob(I)yrinate a,c diamide + ATP <=> Adenosyl cobyrinate a,c diamide + Triphosphate (R05220, EC 2.5.1.17). Catalysed by cob(I)alamin adenosyltransferase: cobO.
* Uroporphyrinogen I => Coproporphyrinogen I. Uroporphyrinogen I <=> Coproporphyrinogen I + 4 CO2 (R04972, EC 4.1.1.37). Catalysed by uroporphyrinogen decarboxylase: hemE.
* Heme => Heme O. Heme + H2O + trans,trans-Farnesyl diphosphate <=> Heme O + Diphosphate (R07411, EC 2.5.1.141). Catalysed by heme o synthase: cyoE (NN484_07220), cyoE (NN484_24905).
* Cob(I)alamin => Cobamide coenzyme. ATP + Cob(I)alamin <=> Triphosphate + Cobamide coenzyme (R01492, EC 2.5.1.17). Catalysed by cob(I)alamin adenosyltransferase: cobO.
* Cobinamide => Adenosyl cobinamide. ATP + Cobinamide <=> Triphosphate + Adenosyl cobinamide (R07268, EC 2.5.1.17). Catalysed by cob(I)alamin adenosyltransferase: cobO.

[Modules complete in this genome]
* Heme biosynthesis, plants and bacteria, glutamate => heme (M00121)
* Cobalamin biosynthesis, cobyrinate a,c-diamide => cobalamin (M00122)
